Glycolysis / Gluconeogenesis in Ruegeria halocynthiae MOLA R1 13b
Subsystem of EMBL GEMs Ruegeria halocynthiae MOLA R1 13b, a genome-scale metabolic model of Ruegeria halocynthiae MOLA R1 13b. It holds 17 reactions and 20 genes.
The model file names no subsystems; reactions are grouped by the subsystem or pathway that their identifiers have in BiGG, VMH, KEGG or MetaCyc, so a group may be only a fragment of its pathway.

reaction | equation | compartment | EC | gene rule | PMID
Enolase | D-Glycerate 2-phosphate <=> H2O + Phosphoenolpyruvate | cytosol | 4.2.1.11 | WP_037316090.1 | -
Pyruvate kinase | ADP + H+ + Phosphoenolpyruvate => ATP + Pyruvate | cytosol | 2.7.1.40 | WP_037309913.1 or WP_037311318.1 | -
Fructose-bisphosphate aldolase | D-Fructose 1,6-bisphosphate <=> Dihydroxyacetone phosphate + Glyceraldehyde 3-phosphate | cytosol | 4.1.2.13 | WP_037309212.1 or WP_037317117.1 | -
Triose-phosphate isomerase | Dihydroxyacetone phosphate <=> Glyceraldehyde 3-phosphate | cytosol | 5.3.1.1 | WP_037307093.1 or WP_037309851.1 | -
Glyceraldehyde-3-phosphate dehydrogenase | Glyceraldehyde 3-phosphate + NAD+ + Phosphate <=> 3-Phospho-D-glyceroyl phosphate + H+ + NADH | cytosol | 1.2.1.59 | WP_037307043.1 or WP_037314497.1 | -
Glyceraldehyde-3-phosphate dehydrogenase (NAD(P)+) (phosphorylating) | 3-Phospho-D-glyceroyl phosphate + H+ + NADPH => Glyceraldehyde 3-phosphate + NADP+ + Phosphate | cytosol | 1.2.1.59 | WP_037307043.1 | -
Phosphoglycerate kinase | 3-Phospho-D-glycerate + ATP <=> 3-Phospho-D-glyceroyl phosphate + ADP | cytosol | 2.7.2.3 | WP_037309851.1 | -
Fructose-bisphosphatase | D-Fructose 1,6-bisphosphate + H2O => D-Fructose 6-phosphate + Phosphate | cytosol | 3.1.3.11 | WP_037307704.1 or WP_037317601.1 | -
Glucose 6 phosphate isomerase | Beta D glucose 6 phosphate <=> D-Fructose 6-phosphate | cytosol | 5.3.1.9 | WP_037316334.1 | -
Glucose-6-phosphate isomerase | D-Glucose 6-phosphate <=> D-Fructose 6-phosphate | cytosol | 5.3.1.9 | WP_037316334.1 | -
Glycine-cleavage complex | NAD+ + Dihydrolipolprotein => H+ + NADH + Lipoylprotein | cytosol | 1.8.1.4 | WP_037311627.1 | -
Hexokinase (D-glucose:ATP) | ATP + D-Glucose => ADP + D-Glucose 6-phosphate + H+ | cytosol | 2.7.1.2 | WP_081894705.1 | -
PEPCK re | GTP + Oxaloacetate => CO2 + GDP + Phosphoenolpyruvate | cytosol | 4.1.1.32 | WP_037311074.1 | -
Phosphoglycerate mutase | D-Glycerate 2-phosphate <=> 3-Phospho-D-glycerate | cytosol | 5.4.2.12 | WP_037308368.1 or WP_037310988.1 or WP_037313251.1 | -
Glycogen phosphorylase | Glycogen + Phosphate => D-Glucose 1-phosphate | cytosol | - | - | -
Glucose-1-phosphate adenylyltransferase | ATP + D-Glucose 1-phosphate + H+ => ADPglucose + Diphosphate | cytosol | 2.7.7.27 | WP_037312724.1 | -
Glycogen synthase (ADPGlc) | ADPglucose => ADP + Glycogen + H+ | cytosol | 2.4.1.21 | WP_037306749.1 | -